DNA replication in Ewingella americana ATCC 33852

Class: Genetic information processing. Proteins placed by automatic annotation (unreviewed entries).

Member: ribonucleoside-diphosphate reductase (EC 1.17.4.1). Genes: GEAM_2868 (A0A085G7M1), GEAM_2869 (A0A085G7M2), GEAM_2378 (A0A085G9L5)
  a 2'-deoxyribonucleoside 5'-diphosphate + [thioredoxin]-disulfide + H2O = a ribonucleoside 5'-diphosphate + [thioredoxin]-dithiol [RHEA:23252]
Other members. Genes: GEAM_2379 (A0A085G9L6)
